Fatty acid activation in Clostridium homopropionicum DSM 5847
Subsystem of EMBL GEMs Clostridium homopropionicum DSM 5847, a genome-scale metabolic model of Clostridium homopropionicum DSM 5847. It holds 3 reactions and 1 gene.
The model file names no subsystems; reactions are grouped by the subsystem or pathway that their identifiers have in BiGG, VMH, KEGG or MetaCyc, so a group may be only a fragment of its pathway.

1. Fatty acid  CoA ligase  hexadecanoate, EC 6.2.1.3
   ATP + CoA + Hexadecanoate (n-C16:0) → AMP + Palmitoyl-CoA (n-C16:0CoA) + Diphosphate  (cytosol)
   Genes: WP_052220765.1

2. Fatty acid  CoA ligase  hexadecenoate
   ATP + CoA + Hexadecenoate (n-C16:1) → AMP + Hexadecenoyl-CoA (n-C16:1CoA) + Diphosphate  (cytosol)
   Genes: WP_052220765.1

3. Fatty acid  CoA ligase  octadecenoate
   ATP + CoA + Octadecenoate (n-C18:1) → AMP + Octadecenoyl-CoA (n-C18:1CoA) + Diphosphate  (cytosol)
   Genes: WP_052220765.1